Reactions with no subsystem in Lelliottia amnigena (part 2 of 4)
Subsystem of Lelliottia_amnigena_S3_bc3__testmultiplegenomes_RAST_fbamodel_SEED_model (TheMEMOLab/SalmonMicrobialGenomeAtlas_SMGA), a genome-scale metabolic model of Lelliottia amnigena. It holds 377 reactions and 317 genes.

reaction | equation | compartment | EC | gene rule | PMID
rxn08016_c0: palmitate acyl carrier protein ligase | ATP + Palmitate + ACP → PPi + AMP + 2 H+ + Palmitoyl-ACP | cytosol_0 | 6.2.1.20 | Lelliottia_amnigena_S3_bc3__testmultiplegenomes.RAST.CDS.1557 or Lelliottia_amnigena_S3_bc3__testmultiplegenomes.RAST.CDS.1557 | -
rxn08549_c0: glycerol-3-phosphate acyltransferase (C16:0) | 2 H+ + Glycerol-3-phosphate + Palmitoyl-ACP → ACP + 1-hexadecanoyl-sn-glycerol 3-phosphate | cytosol_0 | 2.3.1.15 | Lelliottia_amnigena_S3_bc3__testmultiplegenomes.RAST.CDS.2814 or Lelliottia_amnigena_S3_bc3__testmultiplegenomes.RAST.CDS.4229 | -
rxn08022_c0: acyl-[acyl-carrier-protein] synthetase  (n-C8:0) | ATP + octanoate + ACP → PPi + AMP + H+ + Octanoyl-ACP | cytosol_0 | 6.2.1.20, 6.2.1.47 | Lelliottia_amnigena_S3_bc3__testmultiplegenomes.RAST.CDS.1557 or Lelliottia_amnigena_S3_bc3__testmultiplegenomes.RAST.CDS.1557 | -
rxn08020_c0: laurate acyl carrier protein ligase | ATP + ddca + ACP → PPi + AMP + H+ + Dodecanoyl-ACP | cytosol_0 | 6.2.1.20 | Lelliottia_amnigena_S3_bc3__testmultiplegenomes.RAST.CDS.4229 or Lelliottia_amnigena_S3_bc3__testmultiplegenomes.RAST.CDS.1557 or Lelliottia_amnigena_S3_bc3__testmultiplegenomes.RAST.CDS.1557 | -
rxn08546_c0: glycerol-3-phosphate acyltransferase (C12:0) | Glycerol-3-phosphate + Dodecanoyl-ACP → ACP + 1-dodecanoyl-sn-glycerol 3-phosphate | cytosol_0 | 2.3.1.15 | Lelliottia_amnigena_S3_bc3__testmultiplegenomes.RAST.CDS.2814 or Lelliottia_amnigena_S3_bc3__testmultiplegenomes.RAST.CDS.4229 | -
rxn08015_c0: acyl-[acyl-carrier-protein] synthetase  (n-C14:1) | ATP + ACP + tetradecenoate → PPi + AMP + 2 H+ + Tetradecenoyl-ACP | cytosol_0 | 6.2.1.20 | Lelliottia_amnigena_S3_bc3__testmultiplegenomes.RAST.CDS.4229 | -
rxn08548_c0: glycerol-3-phosphate acyltransferase (C14:1) | 2 H+ + Glycerol-3-phosphate + Tetradecenoyl-ACP → ACP + 1-tetradec-7-enoyl-sn-glycerol 3-phosphate | cytosol_0 | 2.3.1.15 | Lelliottia_amnigena_S3_bc3__testmultiplegenomes.RAST.CDS.2814 or Lelliottia_amnigena_S3_bc3__testmultiplegenomes.RAST.CDS.4229 | -
rxn08798_c0: Lysophospholipase L1 (2-acylglycerophosphotidate, n-C14:1) (periplasm) | H2O + 1-tetradec-7-enoyl-sn-glycerol 3-phosphate → 2 H+ + Glycerol-3-phosphate + tetradecenoate | cytosol_0 | 3.1.1.5 | Lelliottia_amnigena_S3_bc3__testmultiplegenomes.RAST.CDS.2317 or Lelliottia_amnigena_S3_bc3__testmultiplegenomes.RAST.CDS.2318 | -
rxn09111_c0: Phosphatidylglycerol synthase (n-C16:0) | Glycerol-3-phosphate + CDP-1,2-dihexadecanoylglycerol ⇌ CMP + Phosphatidylglycerophosphate dihexadecanoyl | cytosol_0 | 2.7.8.5 | Lelliottia_amnigena_S3_bc3__testmultiplegenomes.RAST.CDS.606 | -
rxn09104_c0: phosphatidylglycerol phosphate phosphatase (n-C16:0) | H2O + Phosphatidylglycerophosphate dihexadecanoyl → Phosphate + H+ + Phosphatidylglycerol dihexadecanoyl | cytosol_0 | 3.1.3.27 | Lelliottia_amnigena_S3_bc3__testmultiplegenomes.RAST.CDS.262 | -
rxn08120_c0: apolipoprotein N-acyltransferase (phosphatidylglycerol, periplasm) | applipoprotein + Phosphatidylglycerol dihexadecanoyl ⇌ H+ + Lipoprotein + 2-Acyl-sn-glycero-3-phosphoglycerol hexadecanoyl | cytosol_0 | - | Lelliottia_amnigena_S3_bc3__testmultiplegenomes.RAST.CDS.3778 | -
rxn08119_c0: apolipoprotein N-acyltransferase (phosphatidylethanolamine, periplasm) | applipoprotein + phosphatidylethanolamine dihexadecanoyl ⇌ H+ + Lipoprotein + 2-Acyl-sn-glycero-3-phosphoethanolamine (n-C16:0) | cytosol_0 | - | Lelliottia_amnigena_S3_bc3__testmultiplegenomes.RAST.CDS.3778 | -
rxn07949_c0: 2-acyl-glycerophospho-ethanolamine acyltransferase (n-C16:0) | ATP + Palmitate + 2-Acyl-sn-glycero-3-phosphoethanolamine (n-C16:0) → PPi + AMP + H+ + phosphatidylethanolamine dihexadecanoyl | cytosol_0 | 2.3.1.40 | Lelliottia_amnigena_S3_bc3__testmultiplegenomes.RAST.CDS.1557 or Lelliottia_amnigena_S3_bc3__testmultiplegenomes.RAST.CDS.1557 | -
rxn07963_c0: 2-acyl-glycerophospho-glycerol acyltransferase (n-C16:0) | ATP + Palmitate + 2-Acyl-sn-glycero-3-phosphoglycerol hexadecanoyl → PPi + AMP + H+ + Phosphatidylglycerol dihexadecanoyl | cytosol_0 | 2.3.1.40 | Lelliottia_amnigena_S3_bc3__testmultiplegenomes.RAST.CDS.1557 or Lelliottia_amnigena_S3_bc3__testmultiplegenomes.RAST.CDS.1557 | -
rxn08848_c0: Lysophospholipase L2 (2-acylglycerophosphoglycerol, n-C16:0) | H2O + 2-Acyl-sn-glycero-3-phosphoglycerol hexadecanoyl ⇌ H+ + Palmitate + Glycerophosphoglycerol | cytosol_0 | 3.1.1.5 | Lelliottia_amnigena_S3_bc3__testmultiplegenomes.RAST.CDS.2318 or Lelliottia_amnigena_S3_bc3__testmultiplegenomes.RAST.CDS.2317 | -
rxn08820_c0: Lysophospholipase L2 (2-acylglycerophosphotidate, n-C16:0) | H2O + 2-hexadecanoyl-sn-glycerol 3-phosphate ⇌ 2 H+ + Glycerol-3-phosphate + Palmitate | cytosol_0 | 3.1.1.5 | Lelliottia_amnigena_S3_bc3__testmultiplegenomes.RAST.CDS.2317 or Lelliottia_amnigena_S3_bc3__testmultiplegenomes.RAST.CDS.2318 | -
rxn09114_c0: Phosphatidylglycerol synthase (n-C18:1) | Glycerol-3-phosphate + CDP-1,2-dioctadec-11-enoylglycerol ⇌ CMP + Phosphatidylglycerophosphate dioctadec-11-enoyl | cytosol_0 | 2.7.8.5 | Lelliottia_amnigena_S3_bc3__testmultiplegenomes.RAST.CDS.606 | -
rxn09107_c0: phosphatidylglycerol phosphate phosphatase (n-C18:1) | H2O + Phosphatidylglycerophosphate dioctadec-11-enoyl → Phosphate + H+ + Phosphatidylglycerol dioctadec-11-enoyl | cytosol_0 | 3.1.3.27 | Lelliottia_amnigena_S3_bc3__testmultiplegenomes.RAST.CDS.262 | -
rxn08822_c0: Lysophospholipase L2 (2-acylglycerophosphotidate, n-C18:0) | H2O + 2-octadecanoyl-sn-glycerol 3-phosphate ⇌ 2 H+ + Glycerol-3-phosphate + ocdca | cytosol_0 | 3.1.1.5 | Lelliottia_amnigena_S3_bc3__testmultiplegenomes.RAST.CDS.2318 or Lelliottia_amnigena_S3_bc3__testmultiplegenomes.RAST.CDS.2317 | -
rxn10208_c0: isopentadecanoyl-glycerol-3-phosphate O-acyltransferase | Glycerol-3-phosphate + fa3coa → CoA + 1-isopentadecanoyl-sn-glycerol 3-phosphate | cytosol_0 | 2.3.1.15 | Lelliottia_amnigena_S3_bc3__testmultiplegenomes.RAST.CDS.2814 | -
rxn08801_c0: Lysophospholipase L1 (2-acylglycerophosphotidate, n-C18:0) (periplasm) | H2O + 1-octadecanoyl-sn-glycerol 3-phosphate ⇌ H+ + Glycerol-3-phosphate + ocdca | cytosol_0 | 3.1.1.5 | Lelliottia_amnigena_S3_bc3__testmultiplegenomes.RAST.CDS.2318 or Lelliottia_amnigena_S3_bc3__testmultiplegenomes.RAST.CDS.2317 | -
rxn10264_c0: isohexadecanoyl-CDPdiacylglycerol:sn-glycerol-3-phosphate 3-phosphatidyltransferase | Glycerol-3-phosphate + CDP-1,2-diisohexadecanoylglycerol ⇌ CMP + Diisohexadecanoylphosphatidylglycerophosphate | cytosol_0 | 2.7.8.5 | Lelliottia_amnigena_S3_bc3__testmultiplegenomes.RAST.CDS.606 | -
rxn10270_c0: isohexadecanoyl-Phosphatidylglycerophosphate phosphohydrolase | H2O + Diisohexadecanoylphosphatidylglycerophosphate → Phosphate + H+ + Diisohexadecanoylphosphatidylglycerol | cytosol_0 | 3.1.3.27 | Lelliottia_amnigena_S3_bc3__testmultiplegenomes.RAST.CDS.262 | -
rxn08821_c0: Lysophospholipase L2 (2-acylglycerophosphotidate, n-C16:1) | H2O + 2-hexadec-9-enoyl-sn-glycerol 3-phosphate ⇌ 2 H+ + Glycerol-3-phosphate + hexadecenoate | cytosol_0 | 3.1.1.5 | Lelliottia_amnigena_S3_bc3__testmultiplegenomes.RAST.CDS.2317 or Lelliottia_amnigena_S3_bc3__testmultiplegenomes.RAST.CDS.2318 | -
rxn09113_c0: Phosphatidylglycerol synthase (n-C18:0) | Glycerol-3-phosphate + CDP-1,2-dioctadecanoylglycerol ⇌ CMP + Phosphatidylglycerophosphate dioctadecanoyl | cytosol_0 | 2.7.8.5 | Lelliottia_amnigena_S3_bc3__testmultiplegenomes.RAST.CDS.606 | -
rxn09106_c0: phosphatidylglycerol phosphate phosphatase (n-C18:0) | H2O + Phosphatidylglycerophosphate dioctadecanoyl → Phosphate + H+ + Phosphatidylglycerol dioctadecanoyl | cytosol_0 | 3.1.3.27 | Lelliottia_amnigena_S3_bc3__testmultiplegenomes.RAST.CDS.262 | -
rxn10336_c0: stearoyl-cardiolipin synthase | 2 Phosphatidylglycerol dioctadecanoyl → Stearoylcardiolipin (B. subtilis) + Glycerol | cytosol_0 | - | unknown gene | -
rxn08547_c0: glycerol-3-phosphate acyltransferase (C14:0) | Glycerol-3-phosphate + Myristoyl-ACP → ACP + 1-tetradecanoyl-sn-glycerol 3-phosphate | cytosol_0 | 2.3.1.15 | Lelliottia_amnigena_S3_bc3__testmultiplegenomes.RAST.CDS.2814 | -
rxn08084_c0: 1-tetradecanoyl-sn-glycerol 3-phosphate O-acyltransferase (n-C14:0) | H+ + Myristoyl-ACP + 1-tetradecanoyl-sn-glycerol 3-phosphate → ACP + 1,2-ditetradecanoyl-sn-glycerol 3-phosphate | cytosol_0 | 2.3.1.51 | Lelliottia_amnigena_S3_bc3__testmultiplegenomes.RAST.CDS.1750 or Lelliottia_amnigena_S3_bc3__testmultiplegenomes.RAST.CDS.1749 | -
rxn08307_c0: CDP-diacylglycerol synthetase (n-C14:0) | CTP + 1,2-ditetradecanoyl-sn-glycerol 3-phosphate → PPi + H+ + CDP-1,2-ditetradecanoylglycerol | cytosol_0 | 2.7.7.41 | Lelliottia_amnigena_S3_bc3__testmultiplegenomes.RAST.CDS.3339 | -
rxn09206_c0: Phosphatidylserine syntase (n-C14:0) | L-Serine + CDP-1,2-ditetradecanoylglycerol → CMP + 2 H+ + phosphatidylserine ditetradecanoyl | cytosol_0 | 2.7.8.8 | Lelliottia_amnigena_S3_bc3__testmultiplegenomes.RAST.CDS.1273 | -
rxn09198_c0: Phosphatidylserine decarboxylase (n-C14:0) | 2 H+ + phosphatidylserine ditetradecanoyl → CO2 + phosphatidylethanolamine ditetradecanoyl | cytosol_0 | 4.1.1.65 | Lelliottia_amnigena_S3_bc3__testmultiplegenomes.RAST.CDS.2925 | -
rxn08200_c0: CDP-Diacylglycerol pyrophostatase (n-C14:0) | H2O + CDP-1,2-ditetradecanoylglycerol → CMP + H+ + 1,2-ditetradecanoyl-sn-glycerol 3-phosphate | cytosol_0 | 3.6.1.26 | Lelliottia_amnigena_S3_bc3__testmultiplegenomes.RAST.CDS.2410 | -
rxn09109_c0: Phosphatidylglycerol synthase (n-C14:0) | Glycerol-3-phosphate + CDP-1,2-ditetradecanoylglycerol ⇌ CMP + Phosphatidylglycerophosphate ditetradecanoyl | cytosol_0 | 2.7.8.5 | Lelliottia_amnigena_S3_bc3__testmultiplegenomes.RAST.CDS.606 | -
rxn09102_c0: phosphatidylglycerol phosphate phosphatase (n-C14:0) | H2O + Phosphatidylglycerophosphate ditetradecanoyl → Phosphate + H+ + Phosphatidylglycerol ditetradecanoyl | cytosol_0 | 3.1.3.27 | Lelliottia_amnigena_S3_bc3__testmultiplegenomes.RAST.CDS.262 | -
rxn08797_c0: Lysophospholipase L1 (2-acylglycerophosphotidate, n-C14:0) (periplasm) | H2O + 1-tetradecanoyl-sn-glycerol 3-phosphate ⇌ H+ + Glycerol-3-phosphate + Myristic acid | cytosol_0 | 3.1.1.5 | Lelliottia_amnigena_S3_bc3__testmultiplegenomes.RAST.CDS.2318 or Lelliottia_amnigena_S3_bc3__testmultiplegenomes.RAST.CDS.2317 | -
rxn10207_c0: isotetradecanoyl-glycerol-3-phosphate O-acyltransferase | Glycerol-3-phosphate + fa1coa → CoA + 1-isotetradecanoyl-sn-glycerol 3-phosphate | cytosol_0 | 2.3.1.15 | Lelliottia_amnigena_S3_bc3__testmultiplegenomes.RAST.CDS.2814 | -
rxn10203_c0: myristoyl-glycerol-3-phosphate O-acyltransferase | Glycerol-3-phosphate + Myristoyl-CoA → CoA + 1-tetradecanoyl-sn-glycerol 3-phosphate | cytosol_0 | 2.3.1.15 | Lelliottia_amnigena_S3_bc3__testmultiplegenomes.RAST.CDS.2814 | -
rxn08552_c0: glycerol-3-phosphate acyltransferase (C18:1) | 2 H+ + Glycerol-3-phosphate + Octadecenoyl-ACP → ACP + 1-octadec-11-enoyl-sn-glycerol 3-phosphate | cytosol_0 | 2.3.1.15 | Lelliottia_amnigena_S3_bc3__testmultiplegenomes.RAST.CDS.2814 | -
rxn08089_c0: 1-octadec-7-enoyl-sn-glycerol 3-phosphate O-acyltransferase (n-C18:1) | H+ + Octadecenoyl-ACP + 1-octadec-11-enoyl-sn-glycerol 3-phosphate → ACP + 1,2-dioctadec-11-enoyl-sn-glycerol 3-phosphate | cytosol_0 | 2.3.1.51 | Lelliottia_amnigena_S3_bc3__testmultiplegenomes.RAST.CDS.1749 or Lelliottia_amnigena_S3_bc3__testmultiplegenomes.RAST.CDS.1750 | -
rxn08300_c0: diacylglycerol kinase (n-C18:1) | ATP + 1,2-Diacyl-sn-glycerol dioctadec-11-enoyl ⇌ ADP + 1,2-dioctadec-11-enoyl-sn-glycerol 3-phosphate | cytosol_0 | 2.7.1.107 | Lelliottia_amnigena_S3_bc3__testmultiplegenomes.RAST.CDS.2815 | -
rxn08312_c0: CDP-diacylglycerol synthetase (n-C18:1) | CTP + 1,2-dioctadec-11-enoyl-sn-glycerol 3-phosphate → PPi + H+ + CDP-1,2-dioctadec-11-enoylglycerol | cytosol_0 | 2.7.7.41 | Lelliottia_amnigena_S3_bc3__testmultiplegenomes.RAST.CDS.3339 | -
rxn08205_c0: CDP-Diacylglycerol pyrophostatase (n-C18:1) | H2O + CDP-1,2-dioctadec-11-enoylglycerol → CMP + H+ + 1,2-dioctadec-11-enoyl-sn-glycerol 3-phosphate | cytosol_0 | 3.6.1.26 | Lelliottia_amnigena_S3_bc3__testmultiplegenomes.RAST.CDS.2410 | -
rxn09211_c0: Phosphatidylserine syntase (n-C18:1) | L-Serine + CDP-1,2-dioctadec-11-enoylglycerol → CMP + 2 H+ + phosphatidylserine dioctadec-11-enoyl | cytosol_0 | 2.7.8.8 | Lelliottia_amnigena_S3_bc3__testmultiplegenomes.RAST.CDS.1273 | -
rxn09203_c0: Phosphatidylserine decarboxylase (n-C18:1) | 2 H+ + phosphatidylserine dioctadec-11-enoyl → CO2 + phosphatidylethanolamine dioctadec-11-enoyl | cytosol_0 | 4.1.1.65 | Lelliottia_amnigena_S3_bc3__testmultiplegenomes.RAST.CDS.2925 | -
rxn09110_c0: Phosphatidylglycerol synthase (n-C14:1) | Glycerol-3-phosphate + CDP-1,2-ditetradec-7-enoylglycerol ⇌ CMP + Phosphatidylglycerophosphate ditetradec-7-enoyl | cytosol_0 | 2.7.8.5 | Lelliottia_amnigena_S3_bc3__testmultiplegenomes.RAST.CDS.606 | -
rxn09103_c0: phosphatidylglycerol phosphate phosphatase (n-C14:1) | H2O + Phosphatidylglycerophosphate ditetradec-7-enoyl → Phosphate + H+ + Phosphatidylglycerol ditetradec-7-enoyl | cytosol_0 | 3.1.3.27 | Lelliottia_amnigena_S3_bc3__testmultiplegenomes.RAST.CDS.262 | -
rxn08818_c0: Lysophospholipase L2 (2-acylglycerophosphotidate, n-C14:0) | H2O + 2-tetradecanoyl-sn-glycerol 3-phosphate ⇌ 2 H+ + Glycerol-3-phosphate + Myristic acid | cytosol_0 | 3.1.1.5 | Lelliottia_amnigena_S3_bc3__testmultiplegenomes.RAST.CDS.2318 or Lelliottia_amnigena_S3_bc3__testmultiplegenomes.RAST.CDS.2317 | -
rxn08668_c0: Glycerophosphodiester phosphodiesterase (Glycerophosphoserine) | H2O + Glycerophosphoserine ⇌ L-Serine + H+ + Glycerol-3-phosphate | cytosol_0 | 3.1.4.46 | Lelliottia_amnigena_S3_bc3__testmultiplegenomes.RAST.CDS.2185 | -
rxn10231_c0: isohexadecanoyl-CDPdiacylglycerol-serine O-phosphatidyltransferase | L-Serine + CDP-1,2-diisohexadecanoylglycerol → CMP + 2 H+ + Diisohexadecanoylphosphatidylserine | cytosol_0 | 2.7.8.8 | Lelliottia_amnigena_S3_bc3__testmultiplegenomes.RAST.CDS.1273 | -
rxn10237_c0: isohexadecanoyl-phosphatidylserine decarboxylase | 2 H+ + Diisohexadecanoylphosphatidylserine → CO2 + Diisohexadecanoylphosphatidylethanolamine | cytosol_0 | 4.1.1.65 | Lelliottia_amnigena_S3_bc3__testmultiplegenomes.RAST.CDS.2925 | -
rxn10228_c0: isotetradecanoyl-CDPdiacylglycerol-serine O-phosphatidyltransferase | L-Serine + CDP-1,2-diisotetradecanoylglycerol → CMP + 2 H+ + Diisotetradecanoylphosphatidylserine | cytosol_0 | 2.7.8.8 | Lelliottia_amnigena_S3_bc3__testmultiplegenomes.RAST.CDS.1273 | -
rxn10234_c0: isotetradecanoyl-phosphatidylserine decarboxylase | 2 H+ + Diisotetradecanoylphosphatidylserine → CO2 + Diisotetradecanoylphosphatidylethanolamine | cytosol_0 | 4.1.1.65 | Lelliottia_amnigena_S3_bc3__testmultiplegenomes.RAST.CDS.2925 | -
rxn00953_c0: L-Serine hydro-lyase (adding homocysteine) | L-Serine + Homocysteine ⇌ H2O + Cystathionine | cytosol_0 | 4.2.1.22 | Lelliottia_amnigena_S3_bc3__testmultiplegenomes.RAST.CDS.4440 | -
rxn00950_c0: Cystathionine L-homocysteine-lyase (deaminating) | H2O + Cystathionine → NH3 + Pyruvate + Homocysteine | cytosol_0 | 4.4.1.8 | Lelliottia_amnigena_S3_bc3__testmultiplegenomes.RAST.CDS.1741 or Lelliottia_amnigena_S3_bc3__testmultiplegenomes.RAST.CDS.1742 | -
rxn09209_c0: Phosphatidylserine syntase (n-C16:1) | L-Serine + CDP-1,2-dihexadec-9-enoylglycerol → CMP + 2 H+ + phosphatidylserine dihexadec-9-enoyl | cytosol_0 | 2.7.8.8 | Lelliottia_amnigena_S3_bc3__testmultiplegenomes.RAST.CDS.1273 | -
rxn09201_c0: Phosphatidylserine decarboxylase (n-C16:1) | 2 H+ + phosphatidylserine dihexadec-9-enoyl → CO2 + phosphatidylethanolamine dihexadec-9enoyl | cytosol_0 | 4.1.1.65 | Lelliottia_amnigena_S3_bc3__testmultiplegenomes.RAST.CDS.2925 | -
rxn10230_c0: anteisopentadecanoyl-CDPdiacylglycerol-serine O-phosphatidyltransferase | L-Serine + CDP-1,2-dianteisopentadecanoylglycerol → CMP + 2 H+ + Dianteisopentadecanoylphosphatidylserine | cytosol_0 | 2.7.8.8 | Lelliottia_amnigena_S3_bc3__testmultiplegenomes.RAST.CDS.1273 | -
rxn10236_c0: anteisopentadecanoyl-phosphatidylserine decarboxylase | 2 H+ + Dianteisopentadecanoylphosphatidylserine → CO2 + Dianteisopentadecanoylphosphatidylethanolamine | cytosol_0 | 4.1.1.65 | Lelliottia_amnigena_S3_bc3__testmultiplegenomes.RAST.CDS.2925 | -
rxn10227_c0: anteisoheptadecanoyl-CDPdiacylglycerol-serine O-phosphatidyltransferase | L-Serine + CDP-1,2-dianteisoheptadecanoylglycerol → CMP + 2 H+ + Dianteisoheptadecanoylphosphatidylserine | cytosol_0 | 2.7.8.8 | Lelliottia_amnigena_S3_bc3__testmultiplegenomes.RAST.CDS.1273 | -
rxn10233_c0: anteisoheptadecanoyl-phosphatidylserine decarboxylase | 2 H+ + Dianteisoheptadecanoylphosphatidylserine → CO2 + Dianteisoheptadecanoylphosphatidylethanolamine | cytosol_0 | 4.1.1.65 | Lelliottia_amnigena_S3_bc3__testmultiplegenomes.RAST.CDS.2925 | -
rxn09210_c0: Phosphatidylserine syntase (n-C18:0) | L-Serine + CDP-1,2-dioctadecanoylglycerol → CMP + 2 H+ + phosphatidylserine dioctadecanoyl | cytosol_0 | 2.7.8.8 | Lelliottia_amnigena_S3_bc3__testmultiplegenomes.RAST.CDS.1273 | -
rxn09202_c0: Phosphatidylserine decarboxylase (n-C18:0) | 2 H+ + phosphatidylserine dioctadecanoyl → CO2 + phosphatidylethanolamine dioctadecanoyl | cytosol_0 | 4.1.1.65 | Lelliottia_amnigena_S3_bc3__testmultiplegenomes.RAST.CDS.2925 | -
rxn09205_c0: Phosphatidylserine syntase (n-C12:0) | L-Serine + CDP-1,2-didodecanoylglycerol → CMP + 2 H+ + phosphatidylserine didodecanoyl | cytosol_0 | 2.7.8.8 | Lelliottia_amnigena_S3_bc3__testmultiplegenomes.RAST.CDS.1273 | -
rxn09197_c0: Phosphatidylserine decarboxylase (n-C12:0) | 2 H+ + phosphatidylserine didodecanoyl → CO2 + phosphatidylethanolamine didodecanoyl | cytosol_0 | 4.1.1.65 | Lelliottia_amnigena_S3_bc3__testmultiplegenomes.RAST.CDS.2925 | -
rxn10229_c0: isopentadecanoyl-CDPdiacylglycerol-serine O-phosphatidyltransferase | L-Serine + CDP-1,2-diisopentadecanoylglycerol → CMP + 2 H+ + Diisopentadecanoylphosphatidylserine | cytosol_0 | 2.7.8.8 | Lelliottia_amnigena_S3_bc3__testmultiplegenomes.RAST.CDS.1273 | -
rxn10235_c0: isopentadecanoyl-phosphatidylserine decarboxylase | 2 H+ + Diisopentadecanoylphosphatidylserine → CO2 + Diisopentadecanoylphosphatidylethanolamine | cytosol_0 | 4.1.1.65 | Lelliottia_amnigena_S3_bc3__testmultiplegenomes.RAST.CDS.2925 | -
rxn10226_c0: isoheptadecanoyl-CDPdiacylglycerol-serine O-phosphatidyltransferase | L-Serine + CDP-1,2-diisoheptadecanoylglycerol → CMP + 2 H+ + Diisoheptadecanoylphosphatidylserine | cytosol_0 | 2.7.8.8 | Lelliottia_amnigena_S3_bc3__testmultiplegenomes.RAST.CDS.1273 | -
rxn10232_c0: isoheptadecanoyl-phosphatidylserine decarboxylase | 2 H+ + Diisoheptadecanoylphosphatidylserine → CO2 + Diisoheptadecanoylphosphatidylethanolamine | cytosol_0 | 4.1.1.65 | Lelliottia_amnigena_S3_bc3__testmultiplegenomes.RAST.CDS.2925 | -
rxn09207_c0: Phosphatidylserine syntase (n-C14:1) | L-Serine + CDP-1,2-ditetradec-7-enoylglycerol → CMP + 2 H+ + phosphatidylserine ditetradec-7-enoyl | cytosol_0 | 2.7.8.8 | Lelliottia_amnigena_S3_bc3__testmultiplegenomes.RAST.CDS.1273 | -
rxn09199_c0: Phosphatidylserine decarboxylase (n-C14:1) | 2 H+ + phosphatidylserine ditetradec-7-enoyl → CO2 + phosphatidylethanolamine ditetradec-7-enoyl | cytosol_0 | 4.1.1.65 | Lelliottia_amnigena_S3_bc3__testmultiplegenomes.RAST.CDS.2925 | -
rxn09208_c0: Phosphatidylserine syntase (n-C16:0) | L-Serine + CDP-1,2-dihexadecanoylglycerol → CMP + 2 H+ + phosphatidylserine dihexadecanoyl | cytosol_0 | 2.7.8.8 | Lelliottia_amnigena_S3_bc3__testmultiplegenomes.RAST.CDS.1273 | -
rxn09200_c0: Phosphatidylserine decarboxylase (n-C16:0) | 2 H+ + phosphatidylserine dihexadecanoyl → CO2 + phosphatidylethanolamine dihexadecanoyl | cytosol_0 | 4.1.1.65 | Lelliottia_amnigena_S3_bc3__testmultiplegenomes.RAST.CDS.2925 | -
rxn10206_c0: anteisoheptadecanoyl-glycerol-3-phosphate O-acyltransferase | Glycerol-3-phosphate + fa12coa → CoA + 1-anteisoheptadecanoyl-sn-glycerol 3-phosphate | cytosol_0 | 2.3.1.15 | Lelliottia_amnigena_S3_bc3__testmultiplegenomes.RAST.CDS.2814 | -
rxn10202_c0: glycerol 3 phosphate acyl coa acyltransferase 16 0 | H+ + Glycerol-3-phosphate + Palmitoyl-CoA → CoA + 1-hexadecanoyl-sn-glycerol 3-phosphate | cytosol_0 | 2.3.1.15 | Lelliottia_amnigena_S3_bc3__testmultiplegenomes.RAST.CDS.2814 | -
rxn10260_c0: anteisoheptadecanoyl-CDPdiacylglycerol:sn-glycerol-3-phosphate 3-phosphatidyltransferase | Glycerol-3-phosphate + CDP-1,2-dianteisoheptadecanoylglycerol ⇌ CMP + Dianteisoheptadecanoylphosphatidylglycerophosphate | cytosol_0 | 2.7.8.5 | Lelliottia_amnigena_S3_bc3__testmultiplegenomes.RAST.CDS.606 | -
rxn10266_c0: anteisoheptadecanoyl-Phosphatidylglycerophosphate phosphohydrolase | H2O + Dianteisoheptadecanoylphosphatidylglycerophosphate → Phosphate + H+ + Dianteisoheptadecanoylphosphatidylglycerol | cytosol_0 | 3.1.3.27 | Lelliottia_amnigena_S3_bc3__testmultiplegenomes.RAST.CDS.262 | -
rxn10259_c0: isoheptadecanoyl-CDPdiacylglycerol:sn-glycerol-3-phosphate 3-phosphatidyltransferase | Glycerol-3-phosphate + CDP-1,2-diisoheptadecanoylglycerol ⇌ CMP + Diisoheptadecanoylphosphatidylglycerophosphate | cytosol_0 | 2.7.8.5 | Lelliottia_amnigena_S3_bc3__testmultiplegenomes.RAST.CDS.606 | -
rxn10265_c0: isoheptadecanoyl-Phosphatidylglycerophosphate phosphohydrolase | H2O + Diisoheptadecanoylphosphatidylglycerophosphate → Phosphate + H+ + Diisoheptadecanoylphosphatidylglycerol | cytosol_0 | 3.1.3.27 | Lelliottia_amnigena_S3_bc3__testmultiplegenomes.RAST.CDS.262 | -
rxn08800_c0: Lysophospholipase L1 (2-acylglycerophosphotidate, n-C16:1) (periplasm) | H2O + 1-hexadec-9-enoyl-sn-glycerol 3-phosphate ⇌ 2 H+ + Glycerol-3-phosphate + hexadecenoate | cytosol_0 | 3.1.1.5 | Lelliottia_amnigena_S3_bc3__testmultiplegenomes.RAST.CDS.2318 or Lelliottia_amnigena_S3_bc3__testmultiplegenomes.RAST.CDS.2317 | -
rxn10261_c0: isotetradecanoyl-CDPdiacylglycerol:sn-glycerol-3-phosphate 3-phosphatidyltransferase | Glycerol-3-phosphate + CDP-1,2-diisotetradecanoylglycerol ⇌ CMP + Diisotetradecanoylphosphatidylglycerophosphate | cytosol_0 | 2.7.8.5 | Lelliottia_amnigena_S3_bc3__testmultiplegenomes.RAST.CDS.606 | -
rxn10267_c0: isotetradecanoyl-Phosphatidylglycerophosphate phosphohydrolase | H2O + Diisotetradecanoylphosphatidylglycerophosphate → Phosphate + H+ + Diisotetradecanoylphosphatidylglycerol | cytosol_0 | 3.1.3.27 | Lelliottia_amnigena_S3_bc3__testmultiplegenomes.RAST.CDS.262 | -
rxn09108_c0: Phosphatidylglycerol synthase (n-C12:0) | Glycerol-3-phosphate + CDP-1,2-didodecanoylglycerol ⇌ CMP + Phosphatidylglycerophosphate didodecanoyl | cytosol_0 | 2.7.8.5 | Lelliottia_amnigena_S3_bc3__testmultiplegenomes.RAST.CDS.606 | -
rxn09101_c0: phosphatidylglycerol phosphate phosphatase (n-C14:0) | H2O + Phosphatidylglycerophosphate didodecanoyl → Phosphate + H+ + Phosphatidylglycerol didodecanoyl | cytosol_0 | 3.1.3.27 | Lelliottia_amnigena_S3_bc3__testmultiplegenomes.RAST.CDS.262 | -
rxn09112_c0: Phosphatidylglycerol synthase (n-C16:1) | Glycerol-3-phosphate + CDP-1,2-dihexadec-9-enoylglycerol ⇌ CMP + Phosphatidylglycerophosphate dihexadec-9-enoyl | cytosol_0 | 2.7.8.5 | Lelliottia_amnigena_S3_bc3__testmultiplegenomes.RAST.CDS.606 | -
rxn09105_c0: phosphatidylglycerol phosphate phosphatase (n-C16:1) | H2O + Phosphatidylglycerophosphate dihexadec-9-enoyl → Phosphate + H+ + Phosphatidylglycerol dihexadec-9-enoyl | cytosol_0 | 3.1.3.27 | Lelliottia_amnigena_S3_bc3__testmultiplegenomes.RAST.CDS.262 | -
rxn08814_c0: Lysophospholipase L1 (2-acylglycerophosphoglycerol, n-C16:1) (periplasm) | H2O + 1-Acyl-sn-glycero-3-phosphoglycerol hexadec-9-enoyl ⇌ H+ + Glycerophosphoglycerol + hexadecenoate | cytosol_0 | 3.1.1.5 | Lelliottia_amnigena_S3_bc3__testmultiplegenomes.RAST.CDS.2318 or Lelliottia_amnigena_S3_bc3__testmultiplegenomes.RAST.CDS.2317 | -
rxn08669_c0: Glycerophosphodiester phosphodiesterase (Glycerophosphoglycerol) | H2O + Glycerophosphoglycerol → H+ + Glycerol-3-phosphate + Glycerol | cytosol_0 | 3.1.4.46 | Lelliottia_amnigena_S3_bc3__testmultiplegenomes.RAST.CDS.2185 | -
rxn08845_c0: Lysophospholipase L2 (2-acylglycerophosphoglycerol, n-C12:0) | H2O + 2-Acyl-sn-glycero-3-phosphoglycerol dodecanoyl ⇌ H+ + ddca + Glycerophosphoglycerol | cytosol_0 | 3.1.1.5 | Lelliottia_amnigena_S3_bc3__testmultiplegenomes.RAST.CDS.2318 or Lelliottia_amnigena_S3_bc3__testmultiplegenomes.RAST.CDS.2317 | -
rxn08803_c0: Lysophospholipase L1 (2-acylglycerophosphoethanolamine, n-C12:0) (periplasm) | H2O + 1-Acyl-sn-glycero-3-phosphoethanolamine dodecanoyl ⇌ H+ + Glycerophosphoethanolamine + ddca | cytosol_0 | 3.1.1.5 | Lelliottia_amnigena_S3_bc3__testmultiplegenomes.RAST.CDS.2318 or Lelliottia_amnigena_S3_bc3__testmultiplegenomes.RAST.CDS.2317 | -
rxn08844_c0: Lysophospholipase L2 (2-acylglycerophosphoethanolamine, n-C18:1) | H2O + 2-Acyl-sn-glycero-3-phosphoethanolamine octadec-11-enoyl ⇌ H+ + Glycerophosphoethanolamine + octadecenoate | cytosol_0 | 3.1.1.5 | Lelliottia_amnigena_S3_bc3__testmultiplegenomes.RAST.CDS.2317 or Lelliottia_amnigena_S3_bc3__testmultiplegenomes.RAST.CDS.2318 | -
rxn08843_c0: Lysophospholipase L2 (2-acylglycerophosphoethanolamine, n-C18:0) | H2O + 2-Acyl-sn-glycero-3-phosphoethanolamine (n-C18:0) ⇌ H+ + Glycerophosphoethanolamine + ocdca | cytosol_0 | 3.1.1.5 | Lelliottia_amnigena_S3_bc3__testmultiplegenomes.RAST.CDS.2318 or Lelliottia_amnigena_S3_bc3__testmultiplegenomes.RAST.CDS.2317 | -
rxn08804_c0: Lysophospholipase L1 (2-acylglycerophosphoethanolamine, n-C14:0) (periplasm) | H2O + 1-Acyl-sn-glycero-3-phosphoethanolamine tetradecanoyl ⇌ H+ + Glycerophosphoethanolamine + Myristic acid | cytosol_0 | 3.1.1.5 | Lelliottia_amnigena_S3_bc3__testmultiplegenomes.RAST.CDS.2318 or Lelliottia_amnigena_S3_bc3__testmultiplegenomes.RAST.CDS.2317 | -
rxn08806_c0: Lysophospholipase L1 (2-acylglycerophosphoethanolamine, n-C16:0) (periplasm) | H2O + 1-Acyl-sn-glycero-3-phosphoethanolamine hexadecanoyl ⇌ H+ + Palmitate + Glycerophosphoethanolamine | cytosol_0 | 3.1.1.5 | Lelliottia_amnigena_S3_bc3__testmultiplegenomes.RAST.CDS.2318 or Lelliottia_amnigena_S3_bc3__testmultiplegenomes.RAST.CDS.2317 | -
rxn08813_c0: Lysophospholipase L1 (2-acylglycerophosphoglycerol, n-C16:0) (periplasm) | H2O + 1-Acyl-sn-glycero-3-phosphoglycerol hexadecanoyl ⇌ H+ + Palmitate + Glycerophosphoglycerol | cytosol_0 | 3.1.1.5 | Lelliottia_amnigena_S3_bc3__testmultiplegenomes.RAST.CDS.2317 or Lelliottia_amnigena_S3_bc3__testmultiplegenomes.RAST.CDS.2318 | -
rxn08815_c0: Lysophospholipase L1 (2-acylglycerophosphoglycerol, n-C18:0) (periplasm) | H2O + 1-Acyl-sn-glycero-3-phosphoglycerol octadecanoyl ⇌ H+ + ocdca + Glycerophosphoglycerol | cytosol_0 | 3.1.1.5 | Lelliottia_amnigena_S3_bc3__testmultiplegenomes.RAST.CDS.2317 or Lelliottia_amnigena_S3_bc3__testmultiplegenomes.RAST.CDS.2318 | -
rxn07951_c0: 2-acyl-glycerophospho-ethanolamine acyltransferase (n-C18:0) | ATP + ocdca + 2-Acyl-sn-glycero-3-phosphoethanolamine (n-C18:0) → PPi + AMP + H+ + phosphatidylethanolamine dioctadecanoyl | cytosol_0 | 2.3.1.40 | Lelliottia_amnigena_S3_bc3__testmultiplegenomes.RAST.CDS.1557 or Lelliottia_amnigena_S3_bc3__testmultiplegenomes.RAST.CDS.1557 | -
rxn07965_c0: 2-acyl-glycerophospho-glycerol acyltransferase (n-C18:0) | ATP + ocdca + 2-Acyl-sn-glycero-3-phosphoglycerol octadecanoyl → PPi + AMP + H+ + Phosphatidylglycerol dioctadecanoyl | cytosol_0 | 2.3.1.40 | Lelliottia_amnigena_S3_bc3__testmultiplegenomes.RAST.CDS.1557 or Lelliottia_amnigena_S3_bc3__testmultiplegenomes.RAST.CDS.1557 | -
rxn09128_c0: Phospholipase A1 (phosphatidate, n-C18:0) (periplasm) | H2O + 1,2-dioctadecanoyl-sn-glycerol 3-phosphate ⇌ H+ + ocdca + 2-octadecanoyl-sn-glycerol 3-phosphate | cytosol_0 | 3.1.1.32 | Lelliottia_amnigena_S3_bc3__testmultiplegenomes.RAST.CDS.2322 | -
rxn08850_c0: Lysophospholipase L2 (2-acylglycerophosphoglycerol, n-C18:0) | H2O + 2-Acyl-sn-glycero-3-phosphoglycerol octadecanoyl ⇌ H+ + ocdca + Glycerophosphoglycerol | cytosol_0 | 3.1.1.5 | Lelliottia_amnigena_S3_bc3__testmultiplegenomes.RAST.CDS.2318 or Lelliottia_amnigena_S3_bc3__testmultiplegenomes.RAST.CDS.2317 | -
rxn08812_c0: Lysophospholipase L1 (2-acylglycerophosphoglycerol, n-C14:1) (periplasm) | H2O + 1-Acyl-sn-glycero-3-phosphoglycerol tetradec-7-enoyl ⇌ H+ + Glycerophosphoglycerol + tetradecenoate | cytosol_0 | 3.1.1.5 | Lelliottia_amnigena_S3_bc3__testmultiplegenomes.RAST.CDS.2318 or Lelliottia_amnigena_S3_bc3__testmultiplegenomes.RAST.CDS.2317 | -
rxn08846_c0: Lysophospholipase L2 (2-acylglycerophosphoglycerol, n-C14:0) | H2O + 2-Acyl-sn-glycero-3-phosphoglycerol tetradecanoyl ⇌ H+ + Glycerophosphoglycerol + Myristic acid | cytosol_0 | 3.1.1.5 | Lelliottia_amnigena_S3_bc3__testmultiplegenomes.RAST.CDS.2318 or Lelliottia_amnigena_S3_bc3__testmultiplegenomes.RAST.CDS.2317 | -
rxn08851_c0: Lysophospholipase L2 (2-acylglycerophosphoglycerol, n-C18:1) | H2O + 2-Acyl-sn-glycero-3-phosphoglycerol octadec-11-enoyl ⇌ H+ + Glycerophosphoglycerol + octadecenoate | cytosol_0 | 3.1.1.5 | Lelliottia_amnigena_S3_bc3__testmultiplegenomes.RAST.CDS.2317 or Lelliottia_amnigena_S3_bc3__testmultiplegenomes.RAST.CDS.2318 | -
rxn08810_c0: Lysophospholipase L1 (2-acylglycerophosphoglycerol, n-C12:0) (periplasm) | H2O + 1-Acyl-sn-glycero-3-phosphoglycerol dodecanoyl ⇌ H+ + ddca + Glycerophosphoglycerol | cytosol_0 | 3.1.1.5 | Lelliottia_amnigena_S3_bc3__testmultiplegenomes.RAST.CDS.2318 or Lelliottia_amnigena_S3_bc3__testmultiplegenomes.RAST.CDS.2317 | -
rxn08811_c0: Lysophospholipase L1 (2-acylglycerophosphoglycerol, n-C14:0) (periplasm) | H2O + 1-Acyl-sn-glycero-3-phosphoglycerol tetradecanoyl ⇌ H+ + Glycerophosphoglycerol + Myristic acid | cytosol_0 | 3.1.1.5 | Lelliottia_amnigena_S3_bc3__testmultiplegenomes.RAST.CDS.2317 or Lelliottia_amnigena_S3_bc3__testmultiplegenomes.RAST.CDS.2318 | -
rxn08816_c0: Lysophospholipase L1 (2-acylglycerophosphoglycerol, n-C18:1) (periplasm) | H2O + 1-Acyl-sn-glycero-3-phosphoglycerol octadec-11-enoyl ⇌ H+ + Glycerophosphoglycerol + octadecenoate | cytosol_0 | 3.1.1.5 | Lelliottia_amnigena_S3_bc3__testmultiplegenomes.RAST.CDS.2317 or Lelliottia_amnigena_S3_bc3__testmultiplegenomes.RAST.CDS.2318 | -
rxn08849_c0: Lysophospholipase L2 (2-acylglycerophosphoglycerol, n-C16:1) | H2O + 2-Acyl-sn-glycero-3-phosphoglycerol hexadec-9-enoyl ⇌ H+ + Glycerophosphoglycerol + hexadecenoate | cytosol_0 | 3.1.1.5 | Lelliottia_amnigena_S3_bc3__testmultiplegenomes.RAST.CDS.2317 or Lelliottia_amnigena_S3_bc3__testmultiplegenomes.RAST.CDS.2318 | -
rxn07964_c0: 2-acyl-glycerophospho-glycerol acyltransferase (n-C16:1) | ATP + hexadecenoate + 2-Acyl-sn-glycero-3-phosphoglycerol hexadec-9-enoyl → PPi + AMP + H+ + Phosphatidylglycerol dihexadec-9-enoyl | cytosol_0 | 2.3.1.40 | Lelliottia_amnigena_S3_bc3__testmultiplegenomes.RAST.CDS.1557 or Lelliottia_amnigena_S3_bc3__testmultiplegenomes.RAST.CDS.1557 | -